One subsystem of EMBL GEMs Desulfomicrobium escambiense DSM 10707, a genome-scale metabolic model of Desulfomicrobium escambiense DSM 10707: 8 reactions and 7 genes.
The model file names no subsystems; reactions are grouped by the subsystem or pathway that their identifiers have in BiGG, VMH, KEGG or MetaCyc, so a group may be only a fragment of its pathway.

1. Formate-tetrahydrofolate ligase, EC 6.3.4.3
   ATP + Formate + 5,6,7,8-Tetrahydrofolate → 10-Formyltetrahydrofolate + ADP + Phosphate  (cytosol)
   Genes: WP_028576400.1

2. Methenyltetrahydrofolate cyclohydrolase, EC 3.5.4.9
   H2O + 5,10-Methenyltetrahydrofolate ⇌ 10-Formyltetrahydrofolate + H+  (cytosol)
   Genes: WP_028576400.1 or WP_028576434.1

3. Glycolaldehyde dehydrogenase, EC 1.2.1.21
   Glycolaldehyde + H2O + NAD+ → Glycolate + 2 H+ + NADH  (cytosol)

4. Glycine Cleavage System, EC 2.1.2.10
   Glycine + NAD+ + 5,6,7,8-Tetrahydrofolate → CO2 + 5,10-Methylenetetrahydrofolate + NADH + Ammonium  (cytosol)
   Genes: WP_028577385.1

5. Methylenetetrahydrofolate dehydrogenase (NADP), EC 1.5.1.5
   5,10-Methylenetetrahydrofolate + NADP+ ⇌ 5,10-Methenyltetrahydrofolate + NADPH  (cytosol)
   Genes: WP_028576434.1

6. 5 10 methylenetetrahydrofolatereductase  NADPH, EC 1.5.1.20
   2 H+ + 5,10-Methylenetetrahydrofolate + NADPH → 5-Methyltetrahydrofolate + NADP+  (cytosol)
   Genes: WP_028577631.1 or WP_028578348.1

7. 2-amino-4-hydroxy-6-hydroxymethyldihydropteridine diphosphokinase
   ATP + 2 Amino 4 hydroxy 6 hydroxymethyl 7 8 dihydropteridine → AMP + H+ + 2 Amino 4 hydroxy 6 hydroxymethyl 7 8 dihydropteridine diphosphate  (cytosol)
   Genes: WP_043775615.1

8. Dihydropteroate synthase, EC 2.5.1.15
   4-Aminobenzoate + 2 Amino 4 hydroxy 6 hydroxymethyl 7 8 dihydropteridine diphosphate → Dihydropteroate + Diphosphate  (cytosol)
   Genes: WP_028577912.1

Genes: WP_028577912.1, WP_028576400.1, WP_028577385.1, WP_043775615.1, WP_028576434.1, WP_028577631.1, WP_028578348.1

Subsystem: Folate Metabolism